Organism: Sphingomonas jeddahensis. Proteins placed by automatic annotation (unreviewed entries).

Sub-pathway: glutathione from L-cysteine and L-glutamate
Step 2 of 2: glutathione synthase (EC 6.3.2.3). Genes: gshB (SPHI_29200, A0A1V2EQF7)
  gamma-L-glutamyl-L-cysteine + glycine + ATP = glutathione + ADP + phosphate + H(+) [RHEA:13557]

Pathway: glutathione biosynthesis (sulfur metabolism) in Sphingomonas jeddahensis.
